# Cyanoamino acid metabolism - Chitinophaga filiformis
KEGG pathway cfil00460
Organism: Chitinophaga filiformis (Prokaryotes > Bacteria > Bacteroidota > Chitinophaga)
Derived from the reference map by orthology, which does not show that the pathway is active here.
Class: Metabolism > Metabolism of other amino acids

[Reactions]
* L-Asparagine => L-Aspartate. L-Asparagine + H2O <=> L-Aspartate + Ammonia (R00485, EC 3.5.1.1). Catalysed by L-asparaginase: MYF79_01305; L-asparaginase / beta-aspartyl-peptidase: MYF79_07935.
* 3-Cyano-L-alanine => gamma-Glutamyl-beta-cyanoalanine. 3-Cyano-L-alanine + L-Glutamate <=> gamma-Glutamyl-beta-cyanoalanine + H2O (R03970, EC 2.3.2.2). Catalysed by gamma-glutamyltranspeptidase / glutathione hydrolase: ggt (MYF79_13905), MYF79_06505.
* 3-Aminopropiononitrile => gamma-Glutamyl-beta-aminopropiononitrile. 3-Aminopropiononitrile + L-Glutamate <=> gamma-Glutamyl-beta-aminopropiononitrile + H2O (R03971, EC 2.3.2.2). Catalysed by gamma-glutamyltranspeptidase / glutathione hydrolase: ggt, MYF79_06505.
* Dhurrin => (S)-4-Hydroxymandelonitrile. Dhurrin + H2O <=> (S)-4-Hydroxymandelonitrile + beta-D-Glucose (R10035, EC 3.2.1.21). Catalysed by beta-glucosidase: MYF79_24375, MYF79_01700, bglX (MYF79_09045), MYF79_13215; beta-glucosidase: MYF79_09150.
* Glycine <=> L-Serine. 5,10-Methylenetetrahydrofolate + Glycine + H2O <=> Tetrahydrofolate + L-Serine (R00945, EC 2.1.2.1). Catalysed by glycine hydroxymethyltransferase: MYF79_32345.
* Prunasin => Mandelonitrile. Prunasin + H2O <=> Mandelonitrile + D-Glucose (R02558, EC 3.2.1.21). Catalysed by beta-glucosidase: MYF79_24375, MYF79_01700, bglX, MYF79_13215; beta-glucosidase: MYF79_09150.
* Amygdalin => Prunasin. Prunasin + D-Glucose <=> Amygdalin + H2O (R02985, EC 3.2.1.21). Catalysed by beta-glucosidase: MYF79_24375, MYF79_01700, bglX, MYF79_13215; beta-glucosidase: MYF79_09150.
* Lotaustralin => (2R)-2-Hydroxy-2-methylbutanenitrile. Lotaustralin + H2O <=> (2R)-2-Hydroxy-2-methylbutanenitrile + beta-D-Glucose (R10039, EC 3.2.1.21). Catalysed by beta-glucosidase: MYF79_24375, MYF79_01700, bglX, MYF79_13215; beta-glucosidase: MYF79_09150.
* Linamarin => Acetone cyanohydrin. Linamarin + H2O <=> Acetone cyanohydrin + beta-D-Glucose (R10040, EC 3.2.1.21). Catalysed by beta-glucosidase: MYF79_24375, MYF79_01700, bglX, MYF79_13215; beta-glucosidase: MYF79_09150.
